A KEGG organism pathway
Organism: Acetobacterium wieringae (Prokaryotes > Bacteria > Clostridia > Acetobacterium)
Genes are placed on KEGG's reference pathway by orthology. The organism may not use every step.
Only part of this genome's gene assignments is listed here.

Genes:
- secA (CHL1_000699): preprotein translocase subunit SecA [K03070; EC 7.4.2.8]
- secD (CHL1_002160): preprotein translocase subunit SecD [K03072]
- secE (CHL1_002691): preprotein translocase subunit SecE [K03073]
- secF (CHL1_002159): preprotein translocase subunit SecF [K03074]
- secG (CHL1_001083): preprotein translocase subunit SecG [K03075]
- secY (CHL1_000663): preprotein translocase subunit SecY [K03076]
- ffh (CHL1_002082): signal recognition particle protein [K03106; EC 3.6.5.4]
- ftsY (CHL1_002084): fused signal recognition particle receptor [K03110]
- yajC (CHL1_002547): preprotein translocase subunit YajC [K03210]

This pathway is Bacterial secretion system - Acetobacterium wieringae.
KEGG pathway awi03070
Class: Environmental Information Processing > Membrane transport
